Glycolysis in Caryophanon latum

Class: Carbohydrate degradation. Proteins placed by automatic annotation (unreviewed entries).

Sub-pathway: D-glyceraldehyde 3-phosphate and glycerone phosphate from D-glucose
Step 2 of 4: glucose-6-phosphate isomerase (EC 5.3.1.9). Genes: pgi (A6K76_14070, A0A1C0YIQ2)
  alpha-D-glucose 6-phosphate = beta-D-fructose 6-phosphate [RHEA:11816]
Step 3 of 4: 6-phosphofructokinase (EC 2.7.1.11). Genes: pfkA (A6K76_00635, A0A1C0Z0Z1)
  beta-D-fructose 6-phosphate + ATP = beta-D-fructose 1,6-bisphosphate + ADP + H(+) [RHEA:16109]

Sub-pathway: D-glyceraldehyde 3-phosphate from glycerone phosphate
Step 1 of 1: triose-phosphate isomerase (EC 5.3.1.1). Genes: tpiA (A6K76_08365, A0A1C0YWV0)
  D-glyceraldehyde 3-phosphate = dihydroxyacetone phosphate [RHEA:18585]

Sub-pathway: pyruvate from D-glyceraldehyde 3-phosphate
Step 2 of 5: phosphoglycerate kinase (EC 2.7.2.3). Genes: pgk (A6K76_08370, A0A1C0YX16)
  (2R)-3-phosphoglycerate + ATP = (2R)-3-phospho-glyceroyl phosphate + ADP [RHEA:14801]
Step 3 of 5: phosphoglycerate mutase (2,3-diphosphoglycerate-dependent) (EC 5.4.2.11); phosphoglycerate mutase (2,3-diphosphoglycerate-independent) (EC 5.4.2.12). Genes: gpmI (A6K76_08360, A0A1C0YWU2)
  (2R)-2-phosphoglycerate = (2R)-3-phosphoglycerate [RHEA:15901]
Step 4 of 5: phosphopyruvate hydratase (EC 4.2.1.11). Genes: eno (A6K76_08355, A0A1C0YWV9)
  (2R)-2-phosphoglycerate = phosphoenolpyruvate + H2O [RHEA:10164]
Step 5 of 5: pyruvate kinase (EC 2.7.1.40). Genes: A6K76_00640 (A0A1C0Z0T1)
  pyruvate + ATP = phosphoenolpyruvate + ADP + H(+) [RHEA:18157]
